Organism: Elaeis guineensis
Source: MapMan bin assignment (PLAZA 5.0)

Subgroup 1 (1):
p5.00_sc00271_p0021

E2 (2):
p5.00_sc00071_p0124, p5.00_sc00567_p0005

E3 (1):
p5.00_sc00099_p0117

MapMan bin: Protein homeostasis > ubiquitin-proteasome system > ubiquitin-fold protein conjugation > UFM conjugation
Identifier: 19.2.2.6
Parent bin: Protein homeostasis > ubiquitin-proteasome system > ubiquitin-fold protein conjugation
Child terms with annotated genes: Protein homeostasis > ubiquitin-proteasome system > ubiquitin-fold protein conjugation > UFM conjugation > ubiquitin-fold protein (UFM) (1); Protein homeostasis > ubiquitin-proteasome system > ubiquitin-fold protein conjugation > UFM conjugation > UFM-conjugation E2 protein (2); Protein homeostasis > ubiquitin-proteasome system > ubiquitin-fold protein conjugation > UFM conjugation > UFM-ligase E3 protein (1)
